A KEGG organism pathway
Organism: Streptomyces spinosirectus (Prokaryotes > Bacteria > Actinomycetota > Streptomyces)
Projected from a reference pathway through KEGG orthologs, so not all of it need apply to this organism.

## Reactions
  L-Glutamate => gamma-L-Glutamyl-L-cysteine. ATP + L-Glutamate + L-Cysteine <=> ADP + Orthophosphate + gamma-L-Glutamyl-L-cysteine (R00894, EC 6.3.2.2). Catalysed by glutamate---cysteine ligase: egtA (LXH13_34680); glutamate---cysteine ligase / carboxylate-amine ligase: LXH13_02145.
  5-Oxoproline => L-Glutamate. ATP + 5-Oxoproline + 2 H2O <=> ADP + Orthophosphate + L-Glutamate (R00251, EC 3.5.2.9). Catalysed by 5-oxoprolinase (ATP-hydrolysing): LXH13_06905; 5-oxoprolinase (ATP-hydrolysing) subunit A: LXH13_06960.
  Glutathione => Glutathione disulfide. Hydrogen peroxide + 2 Glutathione <=> Glutathione disulfide + 2 H2O (R00274, EC 1.11.1.9). Catalysed by glutathione peroxidase: LXH13_23450.
  Glutathione => Cys-Gly + L-Glutamate. Glutathione + H2O <=> Cys-Gly + L-Glutamate (R00494, EC 3.4.19.13). Catalysed by gamma-glutamyltranspeptidase / glutathione hydrolase: ggt (LXH13_31475), LXH13_31555.
  Cys-Gly => Glycine + L-Cysteine. Cys-Gly + H2O <=> L-Cysteine + Glycine (R00899, EC 3.4.11.1, 3.4.11.2). Catalysed by leucyl aminopeptidase: LXH13_11445; aminopeptidase N: pepN (LXH13_10565), pepN (LXH13_14715), pepN (LXH13_14780).
  Glutathione + L-Amino acid => (5-L-Glutamyl)-L-amino acid + Cys-Gly. Glutathione + L-Amino acid <=> Cys-Gly + (5-L-Glutamyl)-L-amino acid (R01262, EC 2.3.2.2). Catalysed by gamma-glutamyltranspeptidase / glutathione hydrolase: ggt, LXH13_31555.
  R-S-Glutathione => R-S-Cysteinylglycine + L-Glutamate. R-S-Glutathione + H2O <=> R-S-Cysteinylglycine + L-Glutamate (R03916, EC 2.3.2.2). Catalysed by gamma-glutamyltranspeptidase / glutathione hydrolase: ggt, LXH13_31555.
  R-S-Cysteinylglycine => S-Substituted L-cysteine + Glycine. R-S-Cysteinylglycine + H2O <=> S-Substituted L-cysteine + Glycine (R04951, EC 3.4.11.1, 3.4.11.2). Catalysed by leucyl aminopeptidase: LXH13_11445; aminopeptidase N: pepN.
  NADP+ => NADPH. Isocitrate + NADP+ <=> 2-Oxoglutarate + CO2 + NADPH + H+ (R00267, EC 1.1.1.42). Catalysed by isocitrate dehydrogenase: LXH13_34175.
  NADP+ => NADPH. 6-Phospho-D-gluconate + NADP+ <=> D-Ribulose 5-phosphate + CO2 + NADPH + H+ (R01528, EC 1.1.1.44). Catalysed by 6-phosphogluconate dehydrogenase: gnd (LXH13_20565), gnd (LXH13_32595), gndA (LXH13_34245), gndA (LXH13_03430).
  NADP+ => NADPH. beta-D-Glucose 6-phosphate + NADP+ <=> D-Glucono-1,5-lactone 6-phosphate + NADPH + H+ (R02736, EC 1.1.1.363, 1.1.1.49). Catalysed by glucose-6-phosphate 1-dehydrogenase: zwf (LXH13_10030), zwf (LXH13_32610).
  L-Ornithine => Putrescine. L-Ornithine <=> Putrescine + CO2 (R00670, EC 4.1.1.17). Catalysed by ornithine decarboxylase: LXH13_04085.
  Putrescine => Spermidine. S-Adenosylmethioninamine + Putrescine <=> 5'-Methylthioadenosine + Spermidine (R01920, EC 2.5.1.16). Catalysed by spermidine synthase: LXH13_19740.
  Cadaverine => Aminopropylcadaverine. S-Adenosylmethioninamine + Cadaverine <=> 5'-Methylthioadenosine + Aminopropylcadaverine (R08359, EC 2.5.1.16). Catalysed by spermidine synthase: LXH13_19740.

Name of this pathway: Glutathione metabolism - Streptomyces spinosirectus
KEGG pathway sspn00480
Class: Metabolism > Metabolism of other amino acids
